# Tryptophan metabolism - Nomia melanderi (Alkali bee)
KEGG pathway nmea00380
Organism: Nomia melanderi (Alkali bee) (Eukaryotes > Animals > Insects > Hymenoptera)
Derived from the reference map by orthology, which does not show that the pathway is active here.
Class: Metabolism > Amino acid metabolism

## Melatonin biosynthesis, animals, tryptophan => serotonin => melatonin (module M00037, partly present)
(1) L-Tryptophan => 5-Hydroxy-L-tryptophan. Tetrahydrobiopterin + L-Tryptophan + Oxygen <=> 5-Hydroxy-L-tryptophan + Dihydrobiopterin + H2O (R01814, EC 1.14.16.4). Catalysed by tryptophan 5-monooxygenase: Trhn (116424137).
(2) 5-Hydroxy-L-tryptophan => Serotonin. 5-Hydroxy-L-tryptophan <=> Serotonin + CO2 (R02701, EC 4.1.1.28). Catalysed by aromatic-L-amino-acid/L-tryptophan decarboxylase: Ddc (116431039), 116431041.
(3) Serotonin => N-Acetylserotonin. Reaction R02911. No gene is listed for this step.
(4) N-Acetylserotonin => Melatonin. Reaction R03130. No gene is listed for this step.

## Further reactions
- L-Tryptophan => L-Formylkynurenine. L-Tryptophan + Oxygen <=> L-Formylkynurenine (R00678, EC 1.13.11.11). Catalysed by tryptophan 2,3-dioxygenase: vermilion (116430253).
- L-Formylkynurenine => L-Kynurenine. L-Formylkynurenine + H2O <=> Formate + L-Kynurenine (R01959, EC 3.5.1.9). Catalysed by arylformamidase: KFase (116425426).
- L-Kynurenine => 3-Hydroxy-L-kynurenine. L-Kynurenine + Oxygen + NADPH + H+ <=> 3-Hydroxy-L-kynurenine + NADP+ + H2O (R01960, EC 1.14.13.9). Catalysed by kynurenine 3-monooxygenase: cn (116432806).
- L-Tryptophan => Tryptamine. L-Tryptophan <=> Tryptamine + CO2 (R00685, EC 4.1.1.105, 4.1.1.28). Catalysed by aromatic-L-amino-acid/L-tryptophan decarboxylase: Ddc, 116431041.
- 3-Hydroxyanthranilate => Cinnavalininate. 2 3-Hydroxyanthranilate + 4 Oxygen <=> Cinnavalininate + 2 Superoxide + 2 Hydrogen peroxide + 2 H+ (R02670, EC 1.11.1.6). Catalysed by catalase: Cat (116428787).
- Indole-3-acetaldehyde => Indole-3-acetate. Indole-3-acetaldehyde + NAD+ + H2O <=> Indole-3-acetate + NADH + H+ (R02678, EC 1.2.1.3). Catalysed by aldehyde dehydrogenase (NAD+): 116435209, Aldh (116426773); aldehyde dehydrogenase family 7 member A1: Aldh7A1 (116425255).
- Formylanthranilate => Anthranilate. Formylanthranilate + H2O <=> Formate + Anthranilate (R00988, EC 3.5.1.9). Catalysed by arylformamidase: KFase.
- L-Kynurenine => 4-(2-Aminophenyl)-2,4-dioxobutanoate. L-Kynurenine + 2-Oxoglutarate <=> 4-(2-Aminophenyl)-2,4-dioxobutanoate + L-Glutamate (R01956, EC 2.6.1.7). Catalysed by kynurenine---oxoglutarate transaminase / cysteine-S-conjugate beta-lyase / glutamine---phenylpyruvate transaminase: Kyat (116435178); kynurenine/2-aminoadipate aminotransferase: 116426614, 116426615, 116426908.
- 3-Hydroxy-L-kynurenine => 4-(2-Amino-3-hydroxyphenyl)-2,4-dioxobutanoate. 3-Hydroxy-L-kynurenine + 2-Oxoglutarate <=> 4-(2-Amino-3-hydroxyphenyl)-2,4-dioxobutanoate + L-Glutamate (R04171, EC 2.6.1.7). Catalysed by kynurenine---oxoglutarate transaminase / cysteine-S-conjugate beta-lyase / glutamine---phenylpyruvate transaminase: Kyat; kynurenine/2-aminoadipate aminotransferase: 116426614, 116426615, 116426908.
- 2-Oxoadipate => Glutaryl-CoA. 2-Oxoadipate + CoA + NAD+ <=> Glutaryl-CoA + CO2 + NADH + H+ (R01933, EC 1.2.1.-). Catalysed by dihydrolipoyl dehydrogenase: 116424645; 2-oxoglutarate dehydrogenase E2 component (dihydrolipoamide succinyltransferase): 116427363; 2-oxoadipate dehydrogenase E1 component: 116433649.
- Glutaryl-CoA => Crotonoyl-CoA. Glutaryl-CoA + Electron-transferring flavoprotein <=> Crotonoyl-CoA + Reduced electron-transferring flavoprotein + CO2 (R02488, EC 1.3.8.6). Catalysed by glutaryl-CoA dehydrogenase: 116433612.
- Crotonoyl-CoA => (S)-3-Hydroxybutanoyl-CoA. (S)-3-Hydroxybutanoyl-CoA <=> Crotonoyl-CoA + H2O (R03026, EC 4.2.1.17). Catalysed by enoyl-CoA hydratase: Echs1 (116425830); enoyl-CoA hydratase / long-chain 3-hydroxyacyl-CoA dehydrogenase: Mtpalpha (116435158).
- Acetoacetyl-CoA => Acetyl-CoA. 2 Acetyl-CoA <=> CoA + Acetoacetyl-CoA (R00238, EC 2.3.1.9). Catalysed by acetyl-CoA C-acetyltransferase: Acat2 (116427965), 116428672, Acat1 (116433202).
- 5-Hydroxy-N-formylkynurenine => 5-Hydroxykynurenine. 5-Hydroxy-N-formylkynurenine + H2O <=> 5-Hydroxykynurenine + Formate (R04911, EC 3.5.1.9). Catalysed by arylformamidase: KFase.
- 5-Hydroxykynurenine => 5-Hydroxykynurenamine. 5-Hydroxykynurenamine + CO2 <=> 5-Hydroxykynurenine (R04909, EC 4.1.1.28). Catalysed by aromatic-L-amino-acid/L-tryptophan decarboxylase: Ddc, 116431041.
- 5-Hydroxyindoleacetaldehyde => 5-Hydroxyindoleacetate. 5-Hydroxyindoleacetaldehyde + NAD+ + H2O <=> 5-Hydroxyindoleacetate + H+ + NADH (R04903, EC 1.2.1.3). Catalysed by aldehyde dehydrogenase (NAD+): 116435209, Aldh; aldehyde dehydrogenase family 7 member A1: Aldh7A1.
